EMBL GEMs Microvirga lotononidis WSM3557: Inorganic Ion Transport and Metabolism
Organism: Microvirga lotononidis WSM3557
42 reactions and 35 genes.
The model file names no subsystems; reactions are grouped by the subsystem or pathway that their identifiers have in BiGG, VMH, KEGG or MetaCyc, so a group may be only a fragment of its pathway.

- Calcium [cytosol] + H+ [periplasm] → H+ [cytosol] + Calcium [periplasm]. Calcium (Ca+2) transport out via proton antiport (periplasm), encoded by WP_009490869.1.
- H+ [cytosol] + 2 Chloride [periplasm] → 2 Chloride [cytosol] + H+ [periplasm]. Chloride transport out via proton antiport (2:1) (periplasm), no gene assigned.
- 4 Cu+ + 4 H+ + O2 → 4 Cu2+ + 2 H2O in the periplasm. Cuprous Oxidase (Cu+1) (EC 1.16.3), encoded by WP_009490963.1.
- Cu2+ [periplasm] → Cu2+ [cytosol]. Copper transport in via permease (no H+), no gene assigned.
- ATP [cytosol] + Cu2+ [cytosol] + H2O [cytosol] → ADP [cytosol] + H+ [cytosol] + Phosphate [cytosol] + Cu2+ [periplasm]. Copper (Cu+2) ABC transporter (periplasm) (EC 3.6.3.4), encoded by WP_009490546.1 or WP_009492198.1.
- Enterochelin + UDPglucose → H+ + UDP + Enterobactin monoglycosylated in the cytosol. Glycosyl transferase, no gene assigned.
- UDPglucose + Enterobactin monoglycosylated → H+ + UDP + Salmochelin-S4 in the cytosol. Glycosyl transferase, no gene assigned.
- Reduced FMN + Isethionic acid + O2 → FMN + Glycolaldehyde + H+ + H2O + Sulfite in the cytosol. FMNH2-dependent monooxygenase (EC 1.14.14.5), encoded by WP_009488452.1.
- Reduced FMN + Methanesulfonate + O2 → Formaldehyde + FMN + H+ + H2O + Sulfite in the cytosol. FMNH2-dependent monooxygenase (methanesulfonate) (EC 1.14.14.5), encoded by WP_009488452.1.
- Ethanesulfonate + Reduced FMN + O2 → Acetaldehyde + FMN + H+ + H2O + Sulfite in the cytosol. FMNH2-dependent monooxygenase (ethanesulfonate), encoded by WP_009488452.1.
- Butanesulfonate + Reduced FMN + O2 → Butanal + FMN + H+ + H2O + Sulfite in the cytosol. FMNH2-dependent monooxygenase (butanesulfonate) (EC 1.14.14.5), encoded by WP_009488452.1.
- Reduced FMN + O2 + Sulfoacetate → FMN + Glyoxylate + H+ + H2O + Sulfite in the cytosol. FMNH2-dependent monooxygenase (sulfoacetate), encoded by WP_009488452.1.
- ATP [cytosol] + H2O [cytosol] + Fe2+ [periplasm] → ADP [cytosol] + Fe2+ [cytosol] + H+ [cytosol] + Phosphate [cytosol]. Iron (II) transport via ABC system (periplasm), encoded by WP_009491082.1 or WP_009762556.1 or WP_009763275.1.
- Enterochelin [periplasm] + H+ [periplasm] → H+ [cytosol] + Enterochelin [extracellular space]. Enterochelin transport (secretion periplasm), encoded by WP_009492642.1 or WP_009763518.1.
- 4 Fe2+ + 4 H+ + O2 → 4 Fe3+ + 2 H2O in the periplasm. Ferroxidase (EC 1.16.3.1), encoded by WP_009490963.1.
- ATP [cytosol] + H2O [cytosol] + Fe3+ [periplasm] → ADP [cytosol] + Fe3+ [cytosol] + H+ [cytosol] + Phosphate [cytosol]. Iron (III) transport via ABC system (periplasm to cytoplasm) (EC 3.6.3.30), encoded by WP_009764399.1 and WP_009764400.1 and WP_040638493.1.
- ATP [cytosol] + H2O [cytosol] + Hg2+ [cytosol] → ADP [cytosol] + H+ [cytosol] + Phosphate [cytosol] + Hg2+ [periplasm]. Mercury (Hg+2) ABC transporter (periplasm), encoded by WP_009490546.1.
- Magnesium [periplasm] → Magnesium [cytosol]. Magnesium (+2) transport in via diffusion, encoded by WP_009764786.1.
- ATP [cytosol] + H2O [cytosol] + Magnesium [periplasm] → ADP [cytosol] + H+ [cytosol] + Magnesium [cytosol] + Phosphate [cytosol]. Magnesium (Mg+2) ABC transporter (ubtake, periplasm) (EC 3.6.3.2), encoded by WP_009491010.1 or WP_009492273.1 or WP_009764835.1.
- Mn2+ [cytosol] + H+ [periplasm] → H+ [cytosol] + Mn2+ [periplasm]. Manganese (Mn+2) transport out via proton antiport (periplasm), encoded by WP_009493618.1.
- ATP [cytosol] + H2O [cytosol] + Molybdate [periplasm] → ADP [cytosol] + H+ [cytosol] + Molybdate [cytosol] + Phosphate [cytosol]. Molybdate transport via ABC system (periplasm) (EC 3.6.3.29), encoded by WP_009763977.1 and WP_009763978.1 and WP_009763979.1.
- Sodium [cytosol] + 2 H+ [periplasm] → 2 H+ [cytosol] + Sodium [periplasm]. Sodium proton antiporter (H:NA is 2) (periplasm), encoded by WP_009493294.1.
- Sodium [cytosol] + H+ [periplasm] → H+ [cytosol] + Sodium [periplasm]. Sodium transport out via proton antiport (cytoplasm to periplasm), encoded by WP_009490775.1 or WP_009494093.1 or WP_009763177.1 or WP_040639553.1.
- Ammonium [periplasm] ⇌ Ammonium [cytosol]. Ammonia reversible transport (periplasm), encoded by WP_009490632.1 (can also be spontaneous).
- O2 [periplasm] ⇌ O2 [cytosol]. O2 transport via diffusion (periplasm), spontaneous (no gene).
- ATP [cytosol] + H2O [cytosol] + Phosphate [periplasm] → ADP [cytosol] + H+ [cytosol] + 2 Phosphate [cytosol]. Phosphate transport via ABC system (uptake, periplasm) (EC 3.6.3.27), encoded by WP_009763518.1 and WP_009763519.1 and WP_009763520.1 and WP_009763521.1.
- H+ [periplasm] + Salmochelin-S4 [periplasm] → H+ [cytosol] + Salmochelin-S4 [extracellular space]. Salmochelin S4 transport secretion periplasm, no gene assigned.
- ATP [cytosol] + H2O [cytosol] + Sulfate [periplasm] → ADP [cytosol] + H+ [cytosol] + Phosphate [cytosol] + Sulfate [cytosol]. Sulfate transport via ABC system (periplasm) (EC 3.6.3.25), encoded by WP_009763977.1 and WP_009763978.1 and WP_009763979.1.
- ATP [cytosol] + H2O [cytosol] + Zinc [cytosol] → ADP [cytosol] + H+ [cytosol] + Phosphate [cytosol] + Zinc [periplasm]. Zinc (Zn+2) ABC transporter, efflux (periplasm) (EC 3.6.3.5), encoded by WP_009490546.1 or WP_009763938.1.
- Zinc [cytosol] + H+ [periplasm] → H+ [cytosol] + Zinc [periplasm]. Zinc (Zn+2) transport out via proton antiport (periplasm), encoded by WP_009493618.1.
- ATP [cytosol] + Cadmium [cytosol] + H2O [cytosol] → ADP [cytosol] + H+ [cytosol] + Phosphate [cytosol] + Cadmium [periplasm]. Cadmium (Cd+2) ABC transporter (periplasm) (EC 3.6.3.46), encoded by WP_009490546.1.
- Cadmium [periplasm] → Cadmium [cytosol]. Cadmium (+2) transport in via permease (no H+), no gene assigned.
- Cadmium [cytosol] + H+ [periplasm] → H+ [cytosol] + Cadmium [periplasm]. Cadmium (Cd+2) transport out via proton antiport (periplasm), encoded by WP_009493618.1.
- ATP [cytosol] + Co2+ [cytosol] + H2O [cytosol] → ADP [cytosol] + H+ [cytosol] + Phosphate [cytosol] + Co2+ [periplasm]. Cobalt (Co+2) ABC transporter (periplasm), encoded by WP_009490546.1 or WP_009763938.1.
- Co2+ [periplasm] → Co2+ [cytosol]. Cobalt transport in via permease (no H+), encoded by WP_009764786.1.
- Co2+ [cytosol] + H+ [periplasm] → H+ [cytosol] + Co2+ [periplasm]. Cobalt (Co+2) transport out via proton antiport (periplasm), encoded by WP_009493618.1.
- H+ [periplasm] + Potassium [periplasm] → H+ [cytosol] + Potassium [cytosol]. Potassium transport in via proton symport (periplasm), encoded by WP_009493250.1.
- Potassium [cytosol] + H+ [periplasm] → H+ [cytosol] + Potassium [periplasm]. Potassium transport out via proton antiport (periplasm), encoded by WP_009489467.1 or WP_009490775.1 or WP_009490952.1 or WP_009494093.1 or WP_009763177.1 or WP_009764709.1 or WP_040639553.1.
- ATP [cytosol] + H2O [cytosol] + Nickel [cytosol] → ADP [cytosol] + H+ [cytosol] + Phosphate [cytosol] + Nickel [periplasm]. Nickle (Ni+2) ABC transporter (periplasm) (EC 3.6.3.24), encoded by WP_009490546.1.
- Nickel [periplasm] → Nickel [cytosol]. Nickel (+2) transport in via permease (no H+), encoded by WP_009764786.1.
- Nickel [cytosol] + H+ [periplasm] → H+ [cytosol] + Nickel [periplasm]. Nickle (Ni+2) transport out via proton antiport (periplasm), encoded by WP_009493618.1.
- ATP [cytosol] + H2O [cytosol] + Nickel [periplasm] → ADP [cytosol] + H+ [cytosol] + Nickel [cytosol] + Phosphate [cytosol]. Nickel transport via ABC system (uptake, periplasm) (EC 3.6.3.24), encoded by WP_009764835.1.